Glycine, serine and threonine metabolism - Benincasa hispida (wax gourd)
KEGG pathway bhj00260
Organism: Benincasa hispida (wax gourd) (Eukaryotes > Plants > Eudicots > Cucumber family)
Derived from the reference map by orthology, which does not show that the pathway is active here.
Class: Metabolism > Amino acid metabolism

[Threonine biosynthesis, aspartate => homoserine => threonine (module M00018, complete in this genome)]
Step 1: L-Aspartate => 4-Phospho-L-aspartate. ATP + L-Aspartate <=> ADP + 4-Phospho-L-aspartate (R00480, EC 2.7.2.4). Catalysed by aspartate kinase: 120067707; bifunctional aspartokinase / homoserine dehydrogenase 1: 120079677.
Step 2: 4-Phospho-L-aspartate => L-Aspartate 4-semialdehyde. L-Aspartate 4-semialdehyde + Orthophosphate + NADP+ <=> 4-Phospho-L-aspartate + NADPH + H+ (R02291, EC 1.2.1.11). Catalysed by aspartate-semialdehyde dehydrogenase: 120080826.
Step 3: L-Aspartate 4-semialdehyde <=> L-Homoserine. L-Homoserine + NAD+ <=> L-Aspartate 4-semialdehyde + NADH + H+ (R01773, EC 1.1.1.3). Catalysed by bifunctional aspartokinase / homoserine dehydrogenase 1: 120079677. Alternatively: L-Homoserine + NADP+ <=> L-Aspartate 4-semialdehyde + NADPH + H+ (R01775, EC 1.1.1.3). Catalysed by bifunctional aspartokinase / homoserine dehydrogenase 1: 120079677.
Step 4: L-Homoserine => O-Phospho-L-homoserine. ATP + L-Homoserine <=> ADP + O-Phospho-L-homoserine (R01771, EC 2.7.1.39). Catalysed by homoserine kinase: HSK (120078761).
Step 5: O-Phospho-L-homoserine => L-Threonine. O-Phospho-L-homoserine + H2O <=> L-Threonine + Orthophosphate (R01466, EC 4.2.3.1). Catalysed by threonine synthase: 120080415, 120071043.

[Serine biosynthesis, glycerate-3P => serine (module M00020, complete in this genome)]
Step 1: 3-Phospho-D-glycerate <=> 3-Phosphonooxypyruvate. 3-Phospho-D-glycerate + NAD+ <=> 3-Phosphonooxypyruvate + NADH + H+ (R01513, EC 1.1.1.95). Catalysed by D-3-phosphoglycerate dehydrogenase / 2-oxoglutarate reductase: 120072203, 120084158.
Step 2: 3-Phosphonooxypyruvate <=> O-Phospho-L-serine. O-Phospho-L-serine + 2-Oxoglutarate <=> 3-Phosphonooxypyruvate + L-Glutamate (R04173, EC 2.6.1.52). Catalysed by phosphoserine aminotransferase: 120091825.
Step 3: O-Phospho-L-serine => L-Serine. O-Phospho-L-serine + H2O <=> L-Serine + Orthophosphate (R00582, EC 3.1.3.3). Catalysed by phosphoserine phosphatase: PSP (120070630).

[Betaine biosynthesis, choline => betaine (module M00555, complete in this genome)]
Step 1: Choline => Betaine aldehyde. Choline + Oxygen + 2 Reduced ferredoxin + 2 H+ <=> Betaine aldehyde + 2 H2O + 2 Oxidized ferredoxin (R07409, EC 1.14.15.7). Catalysed by choline monooxygenase: 120072325.
Step 2: Betaine aldehyde => Betaine. Betaine aldehyde + NAD+ + H2O <=> Betaine + NADH + 2 H+ (R02565, EC 1.2.1.8). Catalysed by betaine-aldehyde dehydrogenase: 120071626; aldehyde dehydrogenase family 7 member A1: ALDH7B4 (120086160). Alternatively: Betaine aldehyde + NADP+ + H2O <=> Betaine + NADPH + 2 H+ (R02566, EC 1.2.1.8). Catalysed by betaine-aldehyde dehydrogenase: 120071626; aldehyde dehydrogenase family 7 member A1: ALDH7B4.

[Glycine cleavage system (module M00621, complete in this genome)]
Step 1: Glycine + Lipoylprotein <=> [Protein]-S8-aminomethyldihydrolipoyllysine + CO2 (R03425, EC 1.4.4.2). Catalysed by glycine cleavage system P protein (glycine dehydrogenase): GLDP1 (120076727).
Step 2: [Protein]-S8-aminomethyldihydrolipoyllysine + Tetrahydrofolate <=> Dihydrolipoylprotein + 5,10-Methylenetetrahydrofolate + Ammonia (R04125, EC 2.1.2.10). Catalysed by glycine cleavage system T protein (aminomethyltransferase): 120083194.
Step 3: Dihydrolipoylprotein => Lipoylprotein. Dihydrolipoylprotein + NAD+ <=> Lipoylprotein + NADH + H+ (R03815, EC 1.8.1.4). Catalysed by dihydrolipoyl dehydrogenase: 120068211, 120068470, 120082158.
Step 4: From the substrate of step 2: Glycine + Tetrahydrofolate => Ammonia + 5,10-Methylenetetrahydrofolate. Glycine + Tetrahydrofolate + NAD+ <=> 5,10-Methylenetetrahydrofolate + Ammonia + CO2 + NADH + H+ (R01221, EC 1.4.1.27). Catalysed by glycine cleavage system P protein (glycine dehydrogenase): GLDP1; dihydrolipoyl dehydrogenase: 120068211, 120068470, 120082158; glycine cleavage system T protein (aminomethyltransferase): 120083194; glycine cleavage system H protein: 120069266, 120082657.

[Betaine degradation, bacteria, betaine => pyruvate (module M00975, partly present)]
Step 1: Betaine => N,N-Dimethylglycine. Reaction R13016. No gene is listed for this step.
Step 2: N,N-Dimethylglycine => Sarcosine. Reaction R01564 or R01565 or R13028. No gene is listed for this step.
Step 3: Sarcosine => Glycine. Sarcosine + H2O + Oxygen <=> Glycine + Formaldehyde + Hydrogen peroxide (R00610, EC 1.5.3.1). Catalysed by sarcosine oxidase / L-pipecolate oxidase: 120085018.
Step 4: Glycine <=> L-Serine. 5,10-Methylenetetrahydrofolate + Glycine + H2O <=> Tetrahydrofolate + L-Serine (R00945, EC 2.1.2.1). Catalysed by glycine hydroxymethyltransferase: SHM4 (120067855), 120091845, SHM3 (120070194), 120073835, 120085807, 120075860.
Step 5: L-Serine => Pyruvate. L-Serine <=> Pyruvate + Ammonia (R00220, EC 4.3.1.19). Catalysed by threonine dehydratase: OMR1 (120073079), 120074025.

[Further reactions]
  L-Threonine <=> Glycine. L-Threonine <=> Glycine + Acetaldehyde (R00751, EC 4.1.2.48). Catalysed by threonine aldolase: 120080521, 120069412, 120069413.
  Aminoacetone => Methylglyoxal. Aminoacetone + H2O + Oxygen <=> Methylglyoxal + Ammonia + Hydrogen peroxide (R02529, EC 1.4.3.21). Catalysed by primary-amine oxidase: 120067030, 120067072, 120067074, 120092971, 120068938, 120071150.
  Glycine <=> Glyoxylate. Glycine + 2-Oxoglutarate <=> Glyoxylate + L-Glutamate (R00372, EC 2.6.1.4, 2.6.1.44). Catalysed by alanine-glyoxylate transaminase / (R)-3-amino-2-methylpropionate-pyruvate transaminase: AGT2 (120070257), 120074711; alanine-glyoxylate transaminase / serine-glyoxylate transaminase / serine-pyruvate transaminase: 120071631, 120088725; glutamate--glyoxylate aminotransferase: 120081674, 120081935, 120076884.
  Glycine <=> L-Allothreonine. L-Allothreonine <=> Glycine + Acetaldehyde (R06171, EC 4.1.2.48). Catalysed by threonine aldolase: 120080521, 120069412, 120069413.
  L-Threonine => 2-Oxobutanoate. L-Threonine <=> 2-Oxobutanoate + Ammonia (R00996, EC 4.3.1.19). Catalysed by threonine dehydratase: OMR1, 120074025.
  L-Serine <=> Hydroxypyruvate. L-Serine + Pyruvate <=> Hydroxypyruvate + L-Alanine (R00585, EC 2.6.1.51). Catalysed by alanine-glyoxylate transaminase / serine-glyoxylate transaminase / serine-pyruvate transaminase: 120071631, 120088725.
  L-Serine <=> Glycine. L-Serine + Glyoxylate <=> Hydroxypyruvate + Glycine (R00588, EC 2.6.1.45). Catalysed by alanine-glyoxylate transaminase / serine-glyoxylate transaminase / serine-pyruvate transaminase: 120071631, 120088725.
  L-Serine <=> D-Serine (R00589, EC 5.1.1.18). Catalysed by serine racemase: SR (120067688).
  L-Serine => L-Tryptophan. L-Serine + Indoleglycerol phosphate <=> L-Tryptophan + D-Glyceraldehyde 3-phosphate + H2O (R02722, EC 4.2.1.20). Catalysed by tryptophan synthase alpha chain: 120092200, 120078112; tryptophan synthase beta chain: 120082612, 120084117, 120086861; tryptophan synthase beta chain: TSBTYPE2 (120080291).
  D-Glycerate <=> Hydroxypyruvate. D-Glycerate + NAD+ <=> Hydroxypyruvate + NADH + H+ (R01388, EC 1.1.1.29, 1.1.1.81). Catalysed by glycerate dehydrogenase: 120069744; glyoxylate/hydroxypyruvate reductase: 120069773, 120084891, 120085979, 120075557, 120089098.
  D-Glycerate <=> Hydroxypyruvate. D-Glycerate + NADP+ <=> Hydroxypyruvate + NADPH + H+ (R01392, EC 1.1.1.79, 1.1.1.81). Catalysed by glyoxylate/hydroxypyruvate reductase: 120069773, 120084891, 120085979, 120075557, 120089098.
  D-Glycerate => 3-Phospho-D-glycerate. ATP + D-Glycerate <=> ADP + 3-Phospho-D-glycerate (R01514, EC 2.7.1.31). Catalysed by D-glycerate 3-kinase: 120087138.
  2-Phospho-D-glycerate <=> 3-Phospho-D-glycerate (R01518, EC 5.4.2.11, 5.4.2.12). Catalysed by 2,3-bisphosphoglycerate-dependent phosphoglycerate mutase: 120074137, 120075446; 2,3-bisphosphoglycerate-independent phosphoglycerate mutase: 120073329; 2,3-bisphosphoglycerate-dependent phosphoglycerate mutase: 120088039.

[Modules complete in this genome]
  Serine biosynthesis, glycerate-3P => serine (M00020)
  Threonine biosynthesis, aspartate => homoserine => threonine (M00018)
  Betaine biosynthesis, choline => betaine (M00555)
  Glycine cleavage system (M00621)
